Carbohydrate metabolism > starch metabolism > degradation > phosphorylation > phosphoglucan, water dikinase (PWD)
Solanum tuberosum, MapMan bin assignment (PLAZA 5.0)

Identifier: 3.2.3.1.2
Parent bin: Carbohydrate metabolism > starch metabolism > degradation > phosphorylation

Genes assigned to this bin (1):
- GWD3 (glucan/water dikinase)
